L-leucine degradation in Arabis nemorensis

Class: Amino-acid degradation. Proteins placed by automatic annotation (unreviewed entries).

Sub-pathway: (S)-3-hydroxy-3-methylglutaryl-CoA from 3-isovaleryl-CoA
Step 2 of 3: methylcrotonoyl-CoA carboxylase (EC 6.4.1.4). Genes: ANE_LOCUS20885 (A0A565C9Z2)
  3-methylbut-2-enoyl-CoA + hydrogencarbonate + ATP = 3-methyl-(2E)-glutaconyl-CoA + ADP + phosphate + H(+) [RHEA:13589]
